Quorum sensing - Chloracidobacterium sp. MS 40/45
KEGG pathway chlo02024
Organism: Chloracidobacterium sp. MS 40/45 (Prokaryotes > Bacteria > Acidobacteriota > Chloracidobacterium)
The steps and any description are KEGG's general ones. This genome's genes are matched to them by orthology.
Class: Cellular Processes > Cellular community - prokaryotes

Quorum sensing (QS) is a regulatory system that allows bacteria to share information about cell density and adjust gene expression accordingly. All QS bacteria produce and release chemical signal molecules called autoinducers (AIs) that increase in concentration as a function of cell density. The most commonly studied AIs belong to one of the following three categories: acylated homoserine lactones, also referred to as AI-1, used by Gram-negative bacteria; peptide signals, used by Gram-positive bacteria; and AI-2, used by both Gram-negative and Gram-positive bacteria. QS can be divided into at least 4 steps: production of AIs by the bacterial cell; release of AIs, either actively or passively, into the surrounding environment; recognition of AIs by specific receptors; and leading to changes in gene regulation once they exceed a threshold concentration. The processes controlled by QS include virulence, competence, conjugation, antibiotic production, motility, sporulation, and biofilm formation.

[Genes]
  hfq (J8C02_05320): RNA chaperone Hfq [K03666]
  J8C02_04940: chorismate-binding protein [K01657; EC 4.1.3.27]
  J8C02_13500: anthranilate synthase component I family protein [K01657; EC 4.1.3.27]
  J8C02_13495: aminodeoxychorismate/anthranilate synthase component II [K01658; EC 4.1.3.27]
  J8C02_01285: hypothetical protein [K01658; EC 4.1.3.27]
  J8C02_01510: ABC transporter substrate-binding protein [K01999]
  J8C02_12750: branched-chain amino acid ABC transporter permease [K01997]
  J8C02_13705: branched-chain amino acid ABC transporter permease [K01998]
  J8C02_01990: ABC transporter ATP-binding protein [K01995]
  J8C02_02000: ABC transporter ATP-binding protein [K01996]
  J8C02_07145: long-chain fatty acid--CoA ligase [K01897; EC 6.2.1.3]
  J8C02_12345: long-chain fatty acid--CoA ligase [K01897; EC 6.2.1.3]
  J8C02_04235: Crp/Fnr family transcriptional regulator [K10914]
  ribA (J8C02_11810): GTP cyclohydrolase II [K01497; EC 3.5.4.25]
  ribD (J8C02_01290): bifunctional diaminohydroxyphosphoribosylaminopyrimidine deaminase/5-amino-6-(5-phosphoribosylamino)uracil reductase RibD [K11752; EC 3.5.4.26, 1.1.1.193]
  J8C02_03395: DMT family transporter [K09936]
  J8C02_03755: hypothetical protein [K02035]
  J8C02_05945: ABC transporter substrate-binding protein [K02035]
  J8C02_02330: ABC transporter permease [K02034]
  J8C02_10540: ABC transporter ATP-binding protein [K02031]
  J8C02_05505: ATP-binding cassette domain-containing protein [K02032]
  yidC (J8C02_03485): membrane protein insertase YidC [K03217]
  secE (J8C02_01140): preprotein translocase subunit SecE [K03073]
  secG (J8C02_10760): preprotein translocase subunit SecG [K03075]
  secY (J8C02_07255): preprotein translocase subunit SecY [K03076]
  yajC (J8C02_01870): preprotein translocase subunit YajC [K03210]
  secA (J8C02_03760): preprotein translocase subunit SecA [K03070; EC 7.4.2.8]
  ftsY (J8C02_06480): signal recognition particle-docking protein FtsY [K03110]
  ffh (J8C02_09245): signal recognition particle protein [K03106; EC 3.6.5.4]

[Compounds on the reference map, across all species]
Oxygen; Orthophosphate; Sulfate; Succinate semialdehyde; 4-Aminobutanoate; L-Noradrenaline; L-Adrenaline; L-Fucose; N-Butyryl-L-homoserine lactone; N-(3-Oxooctanoyl)homoserine lactone; N-Heptanoylhomoserine lactone; N-(3-Hydroxy-7-cis-tetradecenoyl)homoserine lactone; 2-Heptyl-3-hydroxy-quinolone; AI-2; 3',5'-Cyclic diGMP; CAI-1; N-Acyl-L-homoserine lactone; cis-11-Methyl-2-dodecenoic acid; 2-Heptyl-4(1H)-quinolone; N-(4-Coumaroyl)-L-homoserine lactone; (4S)-4-Hydroxy-5-phosphooxypentane-2,3-dione; N-(3-Hydroxybutanoyl)-L-homoserine lactone; N-Hexanoyl-L-homoserine lactone; N-(3-Oxohexanoyl)-L-homoserine lactone; N-Octanoyl-L-homoserine lactone; N-3-Hydroxyoctanoyl-L-homoserine lactone; N-3-Oxo-dodecanoyl-L-homoserine lactone; cis-2-Dodecenoic acid; AIP-1; CSP; CSP; Blp; SHP2; SHP3; cCF10; iCF10; cAD1; iAD1; ComX pheromone; PhrA pentapeptide; PhrC pentapeptide; PhrE pentapeptide; PhrF pentapeptide; PhrG pentapeptide; PhrH pentapeptide; PhrK pentapeptide; NprX peptide; PapR peptide; AIP-2; AIP-3; AIP-4; AgrD peptide; AgrD1 peptide; GBAP; R-THMF

[Related pathways]
  Flagellar assembly
